A KEGG organism pathway
Organism: Brevundimonas intermedia (Prokaryotes > Bacteria > Alphaproteobacteria > Brevundimonas)
The steps and any description are KEGG's general ones. This genome's genes are matched to them by orthology.
Only part of this genome's gene assignments is listed here.

[Reactions]
- L-Alanine <=> D-Alanine (R00401, EC 5.1.1.1). Catalysed by alanine racemase: alr (ACETKC_10460).
- D-Glutamine => D-Glutamate. D-Glutamine + H2O <=> D-Glutamate + Ammonia (R01579, EC 3.5.1.2). Catalysed by phosphoribosylformylglycinamidine synthase subunit PurQ / glutaminase: purQ (ACETKC_04195).
- D-Glutamate => UDP-N-acetylmuramoyl-L-alanyl-D-glutamate. ATP + UDP-N-acetylmuramoyl-L-alanine + D-Glutamate <=> ADP + Orthophosphate + UDP-N-acetylmuramoyl-L-alanyl-D-glutamate (R02783, EC 6.3.2.9). Catalysed by UDP-N-acetylmuramoylalanine--D-glutamate ligase: murD (ACETKC_03995).
- LL-2,6-Diaminoheptanedioate <=> meso-2,6-Diaminoheptanedioate (R02735, EC 5.1.1.7). Catalysed by diaminopimelate epimerase: dapF (ACETKC_16775).
- meso-2,6-Diaminoheptanedioate => L-Lysine. meso-2,6-Diaminoheptanedioate <=> L-Lysine + CO2 (R00451, EC 4.1.1.20). Catalysed by diaminopimelate decarboxylase: lysA (ACETKC_15680).

Name of this pathway: D-Amino acid metabolism - Brevundimonas intermedia
KEGG pathway bir00470
Class: Metabolism > Metabolism of other amino acids
